Fatty acid biosynthesis - Xanthomonas perforans
KEGG pathway xpe00061
Organism: Xanthomonas perforans (Prokaryotes > Bacteria > other Gammaproteobacteria > Xanthomonas)
Genes are placed on KEGG's reference pathway by orthology. The organism may not use every step.
Class: Metabolism > Lipid metabolism

[Fatty acid biosynthesis, elongation (module M00083, complete in this genome)]
(1) Acetyl-[acyl-carrier protein] + Malonyl-[acyl-carrier protein] => Acetoacetyl-[acp]. Acetyl-[acyl-carrier protein] + Malonyl-[acyl-carrier protein] <=> Acetoacetyl-[acp] + CO2 + Acyl-carrier protein (R04355, EC 2.3.1.179, 2.3.1.41). Catalysed by 3-oxoacyl-[acyl-carrier-protein] synthase I: BJD13_18635, BJD13_21035; 3-oxoacyl-[acyl-carrier-protein] synthase II: BJD13_11080.
(2) Acetoacetyl-[acp] <=> (3R)-3-Hydroxybutanoyl-[acyl-carrier protein]. (3R)-3-Hydroxybutanoyl-[acyl-carrier protein] + NADP+ <=> Acetoacetyl-[acp] + NADPH + H+ (R04533, EC 1.1.1.100). Catalysed by 3-oxoacyl-[acyl-carrier protein] reductase: BJD13_18605, fabG (BJD13_11090), BJD13_16685, BJD13_15015.
(3) (3R)-3-Hydroxybutanoyl-[acyl-carrier protein] <=> But-2-enoyl-[acyl-carrier protein]. (3R)-3-Hydroxybutanoyl-[acyl-carrier protein] <=> But-2-enoyl-[acyl-carrier protein] + H2O (R04428, EC 4.2.1.59). Catalysed by 3-hydroxyacyl-[acyl-carrier protein] dehydratase / trans-2-decenoyl-[acyl-carrier protein] isomerase: BJD13_21040; 3-hydroxyacyl-[acyl-carrier-protein] dehydratase: BJD13_09515.
(4) But-2-enoyl-[acyl-carrier protein] <=> Butyryl-[acp]. Butyryl-[acp] + NAD+ <=> But-2-enoyl-[acyl-carrier protein] + NADH + H+ (R04429, EC 1.3.1.9). Catalysed by enoyl-[acyl-carrier protein] reductase / trans-2-enoyl-CoA reductase (NAD+): BJD13_16380.
(5) Butyryl-[acp] + Malonyl-[acyl-carrier protein] => 3-Oxohexanoyl-[acp]. Butyryl-[acp] + Malonyl-[acyl-carrier protein] <=> 3-Oxohexanoyl-[acp] + CO2 + Acyl-carrier protein (R04952, EC 2.3.1.179, 2.3.1.41). Catalysed by 3-oxoacyl-[acyl-carrier-protein] synthase I: BJD13_18635, BJD13_21035; 3-oxoacyl-[acyl-carrier-protein] synthase II: BJD13_11080.
(6) 3-Oxohexanoyl-[acp] <=> (3R)-3-Hydroxyhexanoyl-[acyl-carrier protein]. (3R)-3-Hydroxyhexanoyl-[acyl-carrier protein] + NADP+ <=> 3-Oxohexanoyl-[acp] + NADPH + H+ (R04953, EC 1.1.1.100). Catalysed by 3-oxoacyl-[acyl-carrier protein] reductase: BJD13_18605, fabG, BJD13_16685, BJD13_15015.
(7) (3R)-3-Hydroxyhexanoyl-[acyl-carrier protein] <=> trans-Hex-2-enoyl-[acp]. (3R)-3-Hydroxyhexanoyl-[acyl-carrier protein] <=> trans-Hex-2-enoyl-[acp] + H2O (R04954, EC 4.2.1.59). Catalysed by 3-hydroxyacyl-[acyl-carrier protein] dehydratase / trans-2-decenoyl-[acyl-carrier protein] isomerase: BJD13_21040; 3-hydroxyacyl-[acyl-carrier-protein] dehydratase: BJD13_09515.
(8) trans-Hex-2-enoyl-[acp] <=> Hexanoyl-[acp]. Hexanoyl-[acp] + NAD+ <=> trans-Hex-2-enoyl-[acp] + NADH + H+ (R04955, EC 1.3.1.9). Catalysed by enoyl-[acyl-carrier protein] reductase / trans-2-enoyl-CoA reductase (NAD+): BJD13_16380.
(9) Hexanoyl-[acp] + Malonyl-[acyl-carrier protein] => 3-Oxooctanoyl-[acp]. Hexanoyl-[acp] + Malonyl-[acyl-carrier protein] <=> 3-Oxooctanoyl-[acp] + CO2 + Acyl-carrier protein (R04957, EC 2.3.1.179, 2.3.1.41). Catalysed by 3-oxoacyl-[acyl-carrier-protein] synthase I: BJD13_18635, BJD13_21035; 3-oxoacyl-[acyl-carrier-protein] synthase II: BJD13_11080.
(10) 3-Oxooctanoyl-[acp] <=> (3R)-3-Hydroxyoctanoyl-[acyl-carrier protein]. (3R)-3-Hydroxyoctanoyl-[acyl-carrier protein] + NADP+ <=> 3-Oxooctanoyl-[acp] + NADPH + H+ (R04536, EC 1.1.1.100). Catalysed by 3-oxoacyl-[acyl-carrier protein] reductase: BJD13_18605, fabG, BJD13_16685, BJD13_15015.
(11) (3R)-3-Hydroxyoctanoyl-[acyl-carrier protein] <=> trans-Oct-2-enoyl-[acp]. (3R)-3-Hydroxyoctanoyl-[acyl-carrier protein] <=> trans-Oct-2-enoyl-[acp] + H2O (R04537, EC 4.2.1.59). Catalysed by 3-hydroxyacyl-[acyl-carrier protein] dehydratase / trans-2-decenoyl-[acyl-carrier protein] isomerase: BJD13_21040; 3-hydroxyacyl-[acyl-carrier-protein] dehydratase: BJD13_09515.
(12) trans-Oct-2-enoyl-[acp] <=> Octanoyl-[acp]. Octanoyl-[acp] + NAD+ <=> trans-Oct-2-enoyl-[acp] + NADH + H+ (R04958, EC 1.3.1.9). Catalysed by enoyl-[acyl-carrier protein] reductase / trans-2-enoyl-CoA reductase (NAD+): BJD13_16380.
(13) Octanoyl-[acp] + Malonyl-[acyl-carrier protein] => 3-Oxodecanoyl-[acp]. Octanoyl-[acp] + Malonyl-[acyl-carrier protein] <=> 3-Oxodecanoyl-[acp] + CO2 + Acyl-carrier protein (R04960, EC 2.3.1.179, 2.3.1.41). Catalysed by 3-oxoacyl-[acyl-carrier-protein] synthase I: BJD13_18635, BJD13_21035; 3-oxoacyl-[acyl-carrier-protein] synthase II: BJD13_11080.
(14) 3-Oxodecanoyl-[acp] <=> (3R)-3-Hydroxydecanoyl-[acyl-carrier protein]. (3R)-3-Hydroxydecanoyl-[acyl-carrier protein] + NADP+ <=> 3-Oxodecanoyl-[acp] + NADPH (R04534, EC 1.1.1.100). Catalysed by 3-oxoacyl-[acyl-carrier protein] reductase: BJD13_18605, fabG, BJD13_16685, BJD13_15015.
(15) (3R)-3-Hydroxydecanoyl-[acyl-carrier protein] <=> trans-Dec-2-enoyl-[acp]. (3R)-3-Hydroxydecanoyl-[acyl-carrier protein] <=> trans-Dec-2-enoyl-[acp] + H2O (R04535, EC 4.2.1.59). Catalysed by 3-hydroxyacyl-[acyl-carrier protein] dehydratase / trans-2-decenoyl-[acyl-carrier protein] isomerase: BJD13_21040; 3-hydroxyacyl-[acyl-carrier-protein] dehydratase: BJD13_09515.
(16) trans-Dec-2-enoyl-[acp] <=> Decanoyl-[acp]. Decanoyl-[acp] + NAD+ <=> trans-Dec-2-enoyl-[acp] + NADH + H+ (R04961, EC 1.3.1.9). Catalysed by enoyl-[acyl-carrier protein] reductase / trans-2-enoyl-CoA reductase (NAD+): BJD13_16380.
(17) Decanoyl-[acp] + Malonyl-[acyl-carrier protein] => 3-Oxododecanoyl-[acp]. Decanoyl-[acp] + Malonyl-[acyl-carrier protein] <=> 3-Oxododecanoyl-[acp] + CO2 + Acyl-carrier protein (R04963, EC 2.3.1.179, 2.3.1.41). Catalysed by 3-oxoacyl-[acyl-carrier-protein] synthase I: BJD13_18635, BJD13_21035; 3-oxoacyl-[acyl-carrier-protein] synthase II: BJD13_11080.
(18) 3-Oxododecanoyl-[acp] <=> (3R)-3-Hydroxydodecanoyl-[acyl-carrier protein]. (3R)-3-Hydroxydodecanoyl-[acyl-carrier protein] + NADP+ <=> 3-Oxododecanoyl-[acp] + NADPH + H+ (R04964, EC 1.1.1.100). Catalysed by 3-oxoacyl-[acyl-carrier protein] reductase: BJD13_18605, fabG, BJD13_16685, BJD13_15015.
(19) (3R)-3-Hydroxydodecanoyl-[acyl-carrier protein] <=> trans-Dodec-2-enoyl-[acp]. (3R)-3-Hydroxydodecanoyl-[acyl-carrier protein] <=> trans-Dodec-2-enoyl-[acp] + H2O (R04965, EC 4.2.1.59). Catalysed by 3-hydroxyacyl-[acyl-carrier protein] dehydratase / trans-2-decenoyl-[acyl-carrier protein] isomerase: BJD13_21040; 3-hydroxyacyl-[acyl-carrier-protein] dehydratase: BJD13_09515.
(20) trans-Dodec-2-enoyl-[acp] <=> Dodecanoyl-[acyl-carrier protein]. Dodecanoyl-[acyl-carrier protein] + NAD+ <=> trans-Dodec-2-enoyl-[acp] + NADH + H+ (R04724, EC 1.3.1.9). Catalysed by enoyl-[acyl-carrier protein] reductase / trans-2-enoyl-CoA reductase (NAD+): BJD13_16380.
(21) Dodecanoyl-[acyl-carrier protein] + Malonyl-[acyl-carrier protein] => 3-Oxotetradecanoyl-[acp]. Dodecanoyl-[acyl-carrier protein] + Malonyl-[acyl-carrier protein] <=> 3-Oxotetradecanoyl-[acp] + CO2 + Acyl-carrier protein (R04726, EC 2.3.1.179, 2.3.1.41). Catalysed by 3-oxoacyl-[acyl-carrier-protein] synthase I: BJD13_18635, BJD13_21035; 3-oxoacyl-[acyl-carrier-protein] synthase II: BJD13_11080.
(22) 3-Oxotetradecanoyl-[acp] <=> (3R)-3-Hydroxytetradecanoyl-[acyl-carrier protein]. (3R)-3-Hydroxytetradecanoyl-[acyl-carrier protein] + NADP+ <=> 3-Oxotetradecanoyl-[acp] + NADPH + H+ (R04566, EC 1.1.1.100). Catalysed by 3-oxoacyl-[acyl-carrier protein] reductase: BJD13_18605, fabG, BJD13_16685, BJD13_15015.
(23) (3R)-3-Hydroxytetradecanoyl-[acyl-carrier protein] <=> trans-Tetradec-2-enoyl-[acp]. (3R)-3-Hydroxytetradecanoyl-[acyl-carrier protein] <=> trans-Tetradec-2-enoyl-[acp] + H2O (R04568, EC 4.2.1.59). Catalysed by 3-hydroxyacyl-[acyl-carrier protein] dehydratase / trans-2-decenoyl-[acyl-carrier protein] isomerase: BJD13_21040; 3-hydroxyacyl-[acyl-carrier-protein] dehydratase: BJD13_09515.
(24) trans-Tetradec-2-enoyl-[acp] <=> Tetradecanoyl-[acp]. Tetradecanoyl-[acp] + NAD+ <=> trans-Tetradec-2-enoyl-[acp] + NADH + H+ (R04966, EC 1.3.1.9). Catalysed by enoyl-[acyl-carrier protein] reductase / trans-2-enoyl-CoA reductase (NAD+): BJD13_16380.
(25) Tetradecanoyl-[acp] + Malonyl-[acyl-carrier protein] => 3-Oxohexadecanoyl-[acp]. Tetradecanoyl-[acp] + Malonyl-[acyl-carrier protein] <=> 3-Oxohexadecanoyl-[acp] + CO2 + Acyl-carrier protein (R04968, EC 2.3.1.179, 2.3.1.41). Catalysed by 3-oxoacyl-[acyl-carrier-protein] synthase I: BJD13_18635, BJD13_21035; 3-oxoacyl-[acyl-carrier-protein] synthase II: BJD13_11080.
(26) 3-Oxohexadecanoyl-[acp] <=> (3R)-3-Hydroxypalmitoyl-[acyl-carrier protein]. (3R)-3-Hydroxypalmitoyl-[acyl-carrier protein] + NADP+ <=> 3-Oxohexadecanoyl-[acp] + NADPH + H+ (R04543, EC 1.1.1.100). Catalysed by 3-oxoacyl-[acyl-carrier protein] reductase: BJD13_18605, fabG, BJD13_16685, BJD13_15015.
(27) (3R)-3-Hydroxypalmitoyl-[acyl-carrier protein] <=> trans-Hexadec-2-enoyl-[acp]. (3R)-3-Hydroxypalmitoyl-[acyl-carrier protein] <=> trans-Hexadec-2-enoyl-[acp] + H2O (R04544, EC 4.2.1.59). Catalysed by 3-hydroxyacyl-[acyl-carrier protein] dehydratase / trans-2-decenoyl-[acyl-carrier protein] isomerase: BJD13_21040; 3-hydroxyacyl-[acyl-carrier-protein] dehydratase: BJD13_09515.
(28) trans-Hexadec-2-enoyl-[acp] <=> Hexadecanoyl-[acp]. Hexadecanoyl-[acp] + NAD+ <=> trans-Hexadec-2-enoyl-[acp] + NADH + H+ (R04969, EC 1.3.1.9). Catalysed by enoyl-[acyl-carrier protein] reductase / trans-2-enoyl-CoA reductase (NAD+): BJD13_16380.

[Fatty acid biosynthesis, initiation (module M00082, complete in this genome)]
(1) Acetyl-CoA <=> Malonyl-CoA. ATP + Acetyl-CoA + HCO3- <=> ADP + Orthophosphate + Malonyl-CoA (R00742, EC 6.4.1.2). Catalysed by acetyl-CoA carboxylase, biotin carboxylase subunit: BJD13_14225; acetyl-CoA carboxylase carboxyl transferase subunit alpha: BJD13_09540; acetyl-CoA carboxylase carboxyl transferase subunit beta: BJD13_03070; acetyl-CoA carboxylase biotin carboxyl carrier protein: BJD13_14215.
(2) Malonyl-CoA => Malonyl-[acyl-carrier protein]. Malonyl-CoA + Acyl-carrier protein <=> CoA + Malonyl-[acyl-carrier protein] (R01626, EC 2.3.1.39). Catalysed by [acyl-carrier-protein] S-malonyltransferase: BJD13_14035, BJD13_11095.
(3) From the substrate of step 1: Acetyl-CoA => Acetyl-[acyl-carrier protein]. Reaction R01624. No gene is listed for this step.
(4) Acetyl-[acyl-carrier protein] + Malonyl-[acyl-carrier protein] => Acetoacetyl-[acp]. Reaction R04355 (BJD13_18635, BJD13_21035, BJD13_11080), as in step 1 of module M00083.
  Alternative to steps 3-4: Acetyl-CoA + Malonyl-[acyl-carrier protein] => Acetoacetyl-[acp]. Acetyl-CoA + Malonyl-[acyl-carrier protein] <=> Acetoacetyl-[acp] + CoA + CO2 (R10707, EC 2.3.1.180). Catalysed by 3-oxoacyl-[acyl-carrier-protein] synthase III: BJD13_06520, BJD13_11105, BJD13_03620.

[Further reactions]
  Hexadecanoic acid => Palmitoyl-CoA. ATP + Hexadecanoic acid + CoA <=> AMP + Palmitoyl-CoA + Diphosphate (R01280, EC 6.2.1.3). Catalysed by long-chain-fatty-acid---CoA ligase: BJD13_06970.
  Acyl-[acyl-carrier protein] + Malonyl-[acyl-carrier protein] => 3-Oxoacyl-[acyl-carrier protein]. Acyl-[acyl-carrier protein] + Malonyl-[acyl-carrier protein] <=> 3-Oxoacyl-[acyl-carrier protein] + CO2 + Acyl-carrier protein (R02768, EC 2.3.1.179, 2.3.1.41). Catalysed by 3-oxoacyl-[acyl-carrier-protein] synthase I: BJD13_18635, BJD13_21035; 3-oxoacyl-[acyl-carrier-protein] synthase II: BJD13_11080.
  3-Oxoacyl-[acyl-carrier protein] <=> (3R)-3-Hydroxyacyl-[acyl-carrier protein]. (3R)-3-Hydroxyacyl-[acyl-carrier protein] + NADP+ <=> 3-Oxoacyl-[acyl-carrier protein] + NADPH + H+ (R02767, EC 1.1.1.100). Catalysed by 3-oxoacyl-[acyl-carrier protein] reductase: BJD13_18605, fabG, BJD13_16685, BJD13_15015.
  (3R)-3-Hydroxyacyl-[acyl-carrier protein] <=> trans-2,3-Dehydroacyl-[acyl-carrier protein]. (3R)-3-Hydroxyacyl-[acyl-carrier protein] <=> trans-2,3-Dehydroacyl-[acyl-carrier protein] + H2O (R10208, EC 4.2.1.59). Catalysed by 3-hydroxyacyl-[acyl-carrier protein] dehydratase / trans-2-decenoyl-[acyl-carrier protein] isomerase: BJD13_21040; 3-hydroxyacyl-[acyl-carrier-protein] dehydratase: BJD13_09515.
  trans-2,3-Dehydroacyl-[acyl-carrier protein] <=> Acyl-[acyl-carrier protein]. Acyl-[acyl-carrier protein] + NAD+ <=> trans-2,3-Dehydroacyl-[acyl-carrier protein] + NADH + H+ (R01403, EC 1.3.1.9). Catalysed by enoyl-[acyl-carrier protein] reductase / trans-2-enoyl-CoA reductase (NAD+): BJD13_16380.
  Hexadecanoyl-[acp] + Malonyl-[acyl-carrier protein] => 3-Oxostearoyl-[acp]. Hexadecanoyl-[acp] + Malonyl-[acyl-carrier protein] <=> 3-Oxostearoyl-[acp] + Acyl-carrier protein + CO2 (R07762, EC 2.3.1.179, 2.3.1.41). Catalysed by 3-oxoacyl-[acyl-carrier-protein] synthase I: BJD13_18635, BJD13_21035; 3-oxoacyl-[acyl-carrier-protein] synthase II: BJD13_11080.
  3-Oxostearoyl-[acp] <=> (3R)-3-Hydroxyoctadecanoyl-[acyl-carrier protein]. 3-Oxostearoyl-[acp] + NADPH + H+ <=> (3R)-3-Hydroxyoctadecanoyl-[acyl-carrier protein] + NADP+ (R07763, EC 1.1.1.100). Catalysed by 3-oxoacyl-[acyl-carrier protein] reductase: BJD13_18605, fabG, BJD13_16685, BJD13_15015.
  (3R)-3-Hydroxyoctadecanoyl-[acyl-carrier protein] <=> (2E)-Octadecenoyl-[acp]. (3R)-3-Hydroxyoctadecanoyl-[acyl-carrier protein] <=> (2E)-Octadecenoyl-[acp] + H2O (R07764, EC 2.3.1.-, 4.2.1.-). Catalysed by 3-hydroxyacyl-[acyl-carrier-protein] dehydratase: BJD13_09515.
  trans-Dec-2-enoyl-[acp] <=> cis-Dec-3-enoyl-[acp] (R07639, EC 5.3.3.14). Catalysed by 3-hydroxyacyl-[acyl-carrier protein] dehydratase / trans-2-decenoyl-[acyl-carrier protein] isomerase: BJD13_21040.
  Long-chain fatty acid => Long-chain acyl-CoA. ATP + Long-chain fatty acid + CoA <=> AMP + Diphosphate + Long-chain acyl-CoA (R00390, EC 6.2.1.3). Catalysed by long-chain-fatty-acid---CoA ligase: BJD13_06970.

[Compounds on the reference map, across all species]
Acetyl-CoA; Malonyl-CoA; Palmitoyl-CoA; Acyl-[acyl-carrier protein]; Acyl-carrier protein; Hexadecanoic acid; Malonate; Long-chain fatty acid; 3-Oxoacyl-[acyl-carrier protein]; trans-2,3-Dehydroacyl-[acyl-carrier protein]; (9Z)-Octadecenoic acid; Oleoyl-[acyl-carrier protein]; Malonyl-[acyl-carrier protein]; (3R)-3-Hydroxyacyl-[acyl-carrier protein]; Octadecanoic acid; Decanoic acid; Dodecanoic acid; Long-chain acyl-CoA; Acetyl-[acyl-carrier protein]; Octadecanoyl-[acyl-carrier protein]; cis-Dec-3-enoyl-[acp]; But-2-enoyl-[acyl-carrier protein]; (3R)-3-Hydroxybutanoyl-[acyl-carrier protein]; (3R)-3-Hydroxydecanoyl-[acyl-carrier protein]; (3R)-3-Hydroxyoctanoyl-[acyl-carrier protein]; (3R)-3-Hydroxypalmitoyl-[acyl-carrier protein]; (3R)-3-Hydroxytetradecanoyl-[acyl-carrier protein]; Dodecanoyl-[acyl-carrier protein]; Acetoacetyl-[acp]; Butyryl-[acp]; 3-Oxohexanoyl-[acp]; (3R)-3-Hydroxyhexanoyl-[acyl-carrier protein]; trans-Hex-2-enoyl-[acp]; Hexanoyl-[acp]; 3-Oxooctanoyl-[acp]; trans-Oct-2-enoyl-[acp]; Octanoyl-[acp]; 3-Oxodecanoyl-[acp]; trans-Dec-2-enoyl-[acp]; Decanoyl-[acp]; 3-Oxododecanoyl-[acp]; (3R)-3-Hydroxydodecanoyl-[acyl-carrier protein]; trans-Dodec-2-enoyl-[acp]; 3-Oxotetradecanoyl-[acp]; trans-Tetradec-2-enoyl-[acp]; Tetradecanoyl-[acp]; 3-Oxohexadecanoyl-[acp]; trans-Hexadec-2-enoyl-[acp]; Hexadecanoyl-[acp]; Octanoic acid; Tetradecanoic acid; (9Z)-Hexadecenoic acid; 3-Oxostearoyl-[acp]; (3R)-3-Hydroxyoctadecanoyl-[acyl-carrier protein]; (2E)-Octadecenoyl-[acp]; Hexadecenoyl-[acyl-carrier protein]; Long-chain acyl-[acyl-carrier protein]; n-7 Unsaturated acyl-[acyl-carrier protein]

[Modules complete in this genome]
  beta-Oxidation, acyl-CoA synthesis (M00086)
  Fatty acid biosynthesis, initiation (M00082)
  Fatty acid biosynthesis, elongation (M00083)

[Related pathways]
  Citrate cycle (TCA cycle); Fatty acid degradation; beta-Alanine metabolism; Glycerolipid metabolism; Glycerophospholipid metabolism; Pyruvate metabolism; Lipoic acid metabolism
